Organism: Panicum hallii
Source: MapMan bin assignment (PLAZA 5.0)

4-hydroxyphenylpyruvate dioxygenase (1):
Pahal.1G049400

Homogentisate phytyltransferase (2):
Pahal.4G067500, Pahal.4G058400

MPBQ-methyltransferase (1):
Pahal.3G498500

Cyclase (1):
Pahal.1G123800

Methyltransferase (1):
Pahal.1G361400

Phytol kinase (5):
Pahal.3G001700, Pahal.5G103500, Pahal.7G332700, Pahal.8G002300, Pahal.J019800

Phytyl-phosphate kinase (1):
Pahal.5G173100

MapMan bin: Redox homeostasis > tocopherol biosynthesis
Identifier: 10.6
Parent bin: Redox homeostasis
Child terms with annotated genes: Redox homeostasis > tocopherol biosynthesis > 4-hydroxyphenylpyruvate dioxygenase (HPPD) (1); Redox homeostasis > tocopherol biosynthesis > homogentisate phytyltransferase (VTE2/HPT) (2); Redox homeostasis > tocopherol biosynthesis > MPBQ-methyltransferase (VTE3) (1); Redox homeostasis > tocopherol biosynthesis > tocopherol cyclase (VTE1/TC) (1); Redox homeostasis > tocopherol biosynthesis > gamma-tocopherol methyltransferase (VTE4/TMT) (1); Redox homeostasis > tocopherol biosynthesis > phytol kinase (VTE5) (5); Redox homeostasis > tocopherol biosynthesis > phytyl-phosphate kinase (VTE6) (1)
